Glycine biosynthesis in Photobacterium carnosum

Class: Amino-acid biosynthesis. Proteins placed by automatic annotation (unreviewed entries).

Sub-pathway: glycine from L-serine
Step 1 of 1: glycine hydroxymethyltransferase (EC 2.1.2.1). Genes: glyA (CIK00_02640, A0A2N4UY66)
  (6R)-5,10-methylene-5,6,7,8-tetrahydrofolate + glycine + H2O = (6S)-5,6,7,8-tetrahydrofolate + L-serine [RHEA:15481]
